long-chain fatty acid activation

Organism: Amborella trichopoda
Source: AmborellaCyc enzyme list, placed on PMN pathways by enzyme name (computationally predicted pathway/genome database)

Reactions in order:
1. a long-chain fatty acid + coenzyme A + ATP => a long-chain fatty acyl-CoA + diphosphate + AMP (EC 6.2.1.3; RXN-7904)
   enzyme: Very long-chain acyl-CoA synthetase, encoded by V1.0_SCAFFOLD00059.190, V1.0_SCAFFOLD00025.297, V1.0_SCAFFOLD00025.376, V1.0_SCAFFOLD00025.296, V1.0_SCAFFOLD00017.91, V1.0_SCAFFOLD00109.86, V1.0_SCAFFOLD00159.1, V1.0_SCAFFOLD00011.2, V1.0_SCAFFOLD00061.230, V1.0_SCAFFOLD00003.79, V1.0_SCAFFOLD00003.82, V1.0_SCAFFOLD00003.80

Genes (12): V1.0_SCAFFOLD00059.190, V1.0_SCAFFOLD00025.297, V1.0_SCAFFOLD00025.376, V1.0_SCAFFOLD00025.296, V1.0_SCAFFOLD00017.91, V1.0_SCAFFOLD00109.86, V1.0_SCAFFOLD00159.1, V1.0_SCAFFOLD00011.2, V1.0_SCAFFOLD00061.230, V1.0_SCAFFOLD00003.79, V1.0_SCAFFOLD00003.82, V1.0_SCAFFOLD00003.80

Identifier: PWY-5143
Synonyms: long-chain acyl-CoA synthetase pathway
Pathway class: Metabolite Activation; Fatty Acid and Lipid Biosynthesis
Evidence in the reference record: experimental

Summary (from the reference record of this pathway):
Acyl-CoA synthetases (ACS) are important in intracellular movements of fatty acids. Intracellular membranes are generally barriers of acyl-CoAs, thus fatty acid transport involves the generation of free fatty acids and subsequent activation to acyl-CoAs after crossing the membrane. Acyl-CoAs are substrates for the biosynthesis of seed storage lipids, membrane lipids, wax, cutin and suberin. In plant cells, ACS activity has been detected in plastids, oil bodies, peroxisomes, mitochondria, and the ER. The Arabidopsis genome has nine functional genes encoding acyl-CoA synthetase[PMID 12177484]. Genetic and biochemical evidence have sorted physiological roles for some of them. The plastidial LACS9 contributes to the activation of de novo synthesized fatty acids during their exporting from the chloroplast[PMID 12177483]. LACS6 and LACS7 are peroxisome-localized and are involved in fatty acids beta-oxidation (fatty acid β-oxidation II (peroxisome)) in the peroxisome[PMID 12366803]. LACS2 is required for cutin biosynthesis (cutin biosynthesis). LACS2 was shown to activate the cutin monomer 16-hydroxypalmitate[PMID 14973169]. The resulted 16-hydroxypalmitoyl-CoA is a substrate for the second hydroxylation to yield another cutin monomer 10,16-dihydroxypalmitate.
